1206729.4 (emmamglass/ProbioticsAndWomensHealth): Fructose and mannose metabolism
Organism: Nocardia exalbida NBRC 100660
13 reactions and 20 genes.
The model file names no subsystems; reactions are grouped by the subsystem or pathway that their identifiers have in BiGG, VMH, KEGG or MetaCyc, so a group may be only a fragment of its pathway.
The model names genes by KEGG entries, such as nfa:NFA_13270. These are probably homologs, not this organism's own genes.

reaction | equation | compartment | EC | gene rule | PMID
rxn08113_c: D-Allose-6-Phosphate Aldose-Ketose-Isomerase | D-Allose 6-phosphate ⇌ Allulose 6-phosphate | cytosol | 5.3.1.- | nfa:NFA_13270 or dca:Desca_2643 or noz:DMB37_18795 | -
rxn33633_c: Mannose-1-Phosphate Guanylyltransferase | D-Mannose1-phosphate + GTP → GDP-mannose + PPi | cytosol | 2.7.7.13 | nad:NCTC11293_05946 | -
rxn38114_c: GDP-D-mannose 4,6-dehydratase | GDP-mannose → GDP-4-dehydro-D-rhamnose + H2O | cytosol | 4.2.1.47 | nah:F5544_22540 or nah:F5544_22550 | -
rxn02092_c: D-Sorbitol:(acceptor) 1-oxidoreductase | Sorbitol + FAD ⇌ L-Sorbose + FADH2 | cytosol | 1.1.99.21 | hadh:FRZ61_26920 | -
rxn38459_c: D-Fructose 1-phosphate D-glyceraldehyde-3-phosphate-lyase | D-fructose-1-phosphate ⇌ Glycerone-phosphate + D-Glyceraldehyde | cytosol | 4.1.2.13 | noz:DMB37_18165 or ncy:NOCYR_5230 | -
rxn32754_c: D-Mannose 6-phosphate 1,6-phosphomutase | D-Mannose1-phosphate ⇌ D-mannose-6-phosphate | cytosol | 5.4.2.8 | noz:DMB37_26470 or ncy:NOCYR_4349 | -
rxn32684_c: D-mannose-6-phosphate aldose-ketose-isomerase | D-mannose-6-phosphate ⇌ 6-O-phosphonato-beta-D-fructofuranose | cytosol | 5.3.1.8 | noz:DMB37_13850 or plab:C6361_13805 | -
rxn32658_c: ATP:D-fructose 6-phosphotransferase | ATP + D-Fructose ⇌ ADP + H+ + 6-O-phosphonato-beta-D-fructofuranose | cytosol | 2.7.1.1, 2.7.1.4 | micg:GJV80_01630 | -
rxn15298_c: Diphosphate:Beta-D-Fructose-6-Phosphate 1-Phosphotransferase | PPi + 6-O-phosphonato-beta-D-fructofuranose ⇌ Phosphate + H+ + 1,6-di-O-phosphonato-beta-D-fructofuranose | cytosol | 2.7.1.90 | nah:F5544_34575 | -
rxn15088_c: beta-D-Fructan fructohydrolase | Levan + H2O ⇌ D-Fructose | cytosol | 3.2.1.80 | marf:CJ739_2575 | -
rxn00629_c: D-Mannitol:NAD+ 2-oxidoreductase | D-Mannitol + NAD ⇌ NADH + H+ + D-Fructose | cytosol | 1.1.1.11, 1.1.1.124, 1.1.1.138 | bid:Bind_3797 or nbr:O3I_013830 | -
rxn14044_c: L-fucose:NAD+ 1-oxidoreductase | L-Fucose + NAD ⇌ L-Fucono-1,5-lactone + NADH + H+ | cytosol | 1.1.1.122 | bri:FDF13_08190 | -
rxn02263_c: L-Fucose Aldose-Ketose-Isomerase | L-Fucose ⇌ L-Fuculose | cytosol | 5.3.1.25, 5.3.1.3 | nah:F5544_20205 | -

Genes: nfa:NFA_13270, dca:Desca_2643, noz:DMB37_18795, noz:DMB37_13850, plab:C6361_13805, nad:NCTC11293_05946, hadh:FRZ61_26920, noz:DMB37_18165, ncy:NOCYR_5230, noz:DMB37_26470, ncy:NOCYR_4349, micg:GJV80_01630, marf:CJ739_2575, bid:Bind_3797, nbr:O3I_013830, nah:F5544_22540, nah:F5544_22550, nah:F5544_34575, bri:FDF13_08190, nah:F5544_20205